Pathway: Streptomycin biosynthesis - Aquimarina sp. BL5
KEGG pathway aqb00521
Organism: Aquimarina sp. BL5 (Prokaryotes > Bacteria > Bacteroidota > Aquimarina)
Derived from the reference map by orthology, which does not show that the pathway is active here.
Class: Metabolism > Biosynthesis of other secondary metabolites

Streptomycin is an aminocyclitol-aminoglycoside antibiotic produced by Streptomyces griseus. Streptomycin consists of aminocyclitol (streptidine), 6-deoxyhexose (streptose), and N-methyl-L-glucosamine moieties, which are formed by independent biosynthetic pathways. All of the moieties are derived from D-glucose. The streptidine moiety is synthesized via myo-inositol, which is then oxidized at C-1 and transaminated to give scyllo-inosamine. After phosphorylation, the compound is transamidinated by arginine. The same procedure is repeated at the C-3 position. The streptose moiety is made from D-glucose via a dTDP-glucose pathway. The exact biosynthetic route for the N-methyl-L-glucosamine moiety is unknown, though the biosynthetic gene cluster have been proposed.

dTDP-L-Rha biosynthesis, Glc-1P => dTDP-L-Rha (module M00793, complete in this genome):
1) D-Glucose 1-phosphate => dTDP-glucose. dTTP + D-Glucose 1-phosphate <=> Diphosphate + dTDP-glucose (R02328, EC 2.7.7.24). Catalysed by glucose-1-phosphate thymidylyltransferase: D1818_14050, rfbA (D1818_14435).
2) dTDP-glucose => dTDP-4-oxo-6-deoxy-D-glucose. dTDP-glucose <=> dTDP-4-oxo-6-deoxy-D-glucose + H2O (R06513, EC 4.2.1.46). Catalysed by dTDP-glucose 4,6-dehydratase: D1818_14295, rfbB (D1818_14445).
3) dTDP-4-oxo-6-deoxy-D-glucose <=> dTDP-4-dehydro-beta-L-rhamnose (R06514, EC 5.1.3.13). Catalysed by dTDP-4-dehydrorhamnose 3,5-epimerase: rfbC (D1818_14430).
4) dTDP-4-dehydro-beta-L-rhamnose => dTDP-L-rhamnose. dTDP-L-rhamnose + NADP+ <=> dTDP-4-dehydro-beta-L-rhamnose + NADPH + H+ (R02777, EC 1.1.1.133). Catalysed by dTDP-4-dehydrorhamnose reductase: rfbD (D1818_14420).

Further reactions:
D-Glucose 1-phosphate <=> D-Glucose 6-phosphate (R08639, EC 5.4.2.2). Catalysed by phosphoglucomutase: D1818_06570.

Modules complete in this genome:
dTDP-L-Rha biosynthesis, Glc-1P => dTDP-L-Rha (M00793)
